# Alanine, aspartate and glutamate metabolism - Kyrpidia tusciae
KEGG pathway bts00250
Organism: Kyrpidia tusciae (Prokaryotes > Bacteria > Bacilli > Kyrpidia)
Projected from a reference pathway through KEGG orthologs, so not all of it need apply to this organism.
Class: Metabolism > Amino acid metabolism

GABA (gamma-Aminobutyrate) shunt (module M00027, partly present):
(1) L-Glutamate => 4-Aminobutanoate. Reaction R00261. No gene is listed for this step.
(2) 4-Aminobutanoate <=> Succinate semialdehyde. 4-Aminobutanoate + 2-Oxoglutarate <=> Succinate semialdehyde + L-Glutamate (R01648, EC 2.6.1.19). Catalysed by 4-aminobutyrate aminotransferase / (S)-3-amino-2-methylpropionate transaminase / 5-aminovalerate transaminase: Btus_0369.
(3) Succinate semialdehyde => Succinate. Succinate semialdehyde + NAD+ + H2O <=> Succinate + NADH + H+ (R00713, EC 1.2.1.16). Catalysed by succinate-semialdehyde dehydrogenase / glutarate-semialdehyde dehydrogenase: Btus_0370. Alternatively: Succinate semialdehyde + NADP+ + H2O <=> Succinate + NADPH + H+ (R00714, EC 1.2.1.16, 1.2.1.79). Catalysed by succinate-semialdehyde dehydrogenase / glutarate-semialdehyde dehydrogenase: Btus_0370.

Further reactions:
L-Glutamate <=> Ammonia + 2-Oxoglutarate. L-Glutamate + NAD+ + H2O <=> 2-Oxoglutarate + Ammonia + NADH + H+ (R00243, EC 1.4.1.2). Catalysed by glutamate dehydrogenase: Btus_1982, Btus_2374, Btus_1781.
L-Glutamate <=> Ammonia + 2-Oxoglutarate. L-Glutamate + NADP+ + H2O <=> 2-Oxoglutarate + Ammonia + NADPH + H+ (R00248, EC 1.4.1.13). Catalysed by glutamate synthase (NADPH) large chain: Btus_1793.
L-Glutamine + 2-Oxoglutarate => L-Glutamate. 2 L-Glutamate + NADP+ <=> L-Glutamine + 2-Oxoglutarate + NADPH + H+ (R00114, EC 1.4.1.13). Catalysed by glutamate synthase (NADPH) large chain: Btus_1793.
L-Glutamate => L-Glutamine. ATP + L-Glutamate + Ammonia <=> ADP + Orthophosphate + L-Glutamine (R00253, EC 6.3.1.2). Catalysed by glutamine synthetase: Btus_0476, Btus_1642, Btus_1374.
L-Glutamine => Ammonia + L-Glutamate. L-Glutamine + H2O <=> L-Glutamate + Ammonia (R00256, EC 3.5.1.2, 6.3.5.5). Catalysed by carbamoyl-phosphate synthase large subunit: Btus_2201, Btus_1338; carbamoyl-phosphate synthase small subunit: Btus_1337, Btus_2202; phosphoribosylformylglycinamidine synthase subunit PurQ / glutaminase: Btus_0817.
L-Glutamine => Carbamoyl phosphate. 2 ATP + L-Glutamine + HCO3- + H2O <=> 2 ADP + Orthophosphate + L-Glutamate + Carbamoyl phosphate (R00575, EC 6.3.5.5). Catalysed by carbamoyl-phosphate synthase large subunit: Btus_2201, Btus_1338; carbamoyl-phosphate synthase small subunit: Btus_1337, Btus_2202.
2-Oxoglutaramate => 2-Oxoglutarate. 2-Oxoglutaramate + H2O <=> 2-Oxoglutarate + Ammonia (R00269, EC 3.5.1.3). Catalysed by omega-amidase: Btus_3118.
L-Glutamine => D-Glucosamine 6-phosphate. L-Glutamine + D-Fructose 6-phosphate <=> L-Glutamate + D-Glucosamine 6-phosphate (R00768, EC 2.6.1.16). Catalysed by glutamine---fructose-6-phosphate transaminase (isomerizing): Btus_0199.
L-Glutamine => 5-Phosphoribosylamine. 5-Phosphoribosylamine + Diphosphate + L-Glutamate <=> L-Glutamine + 5-Phospho-alpha-D-ribose 1-diphosphate + H2O (R01072, EC 2.4.2.14). Catalysed by amidophosphoribosyltransferase: Btus_0819.
(S)-1-Pyrroline-5-carboxylate <=> L-Glutamate. (S)-1-Pyrroline-5-carboxylate + NAD+ + 2 H2O <=> L-Glutamate + NADH + H+ (R00707, EC 1.2.1.88). Catalysed by 1-pyrroline-5-carboxylate dehydrogenase: Btus_0512, Btus_0835.
(S)-1-Pyrroline-5-carboxylate <=> L-Glutamate. (S)-1-Pyrroline-5-carboxylate + NADP+ + 2 H2O <=> L-Glutamate + NADPH + H+ (R00708, EC 1.2.1.88). Catalysed by 1-pyrroline-5-carboxylate dehydrogenase: Btus_0512, Btus_0835.
Pyruvate => L-Alanine. L-Alanine + NAD+ + H2O <=> Pyruvate + Ammonia + NADH + H+ (R00396, EC 1.4.1.1). Catalysed by alanine dehydrogenase: Btus_3088, Btus_1322.
L-Alanine => Pyruvate. L-Alanine + Glyoxylate <=> Pyruvate + Glycine (R00369, EC 2.6.1.44). Catalysed by alanine-glyoxylate transaminase / serine-glyoxylate transaminase / serine-pyruvate transaminase: Btus_1044.
2-Oxosuccinamate => Oxaloacetate. 2-Oxosuccinamate + H2O <=> Oxaloacetate + Ammonia (R00348, EC 3.5.1.3). Catalysed by omega-amidase: Btus_3118.
L-Aspartate <=> Oxaloacetate. L-Aspartate + 2-Oxoglutarate <=> Oxaloacetate + L-Glutamate (R00355, EC 2.6.1.1). Catalysed by aspartate aminotransferase: Btus_3284.
L-Aspartate => Oxaloacetate. L-Aspartate + H2O + Oxygen <=> Oxaloacetate + Ammonia + Hydrogen peroxide (R00357, EC 1.4.3.16). Catalysed by L-aspartate oxidase: Btus_0099.
L-Asparagine => L-Aspartate. L-Asparagine + H2O <=> L-Aspartate + Ammonia (R00485, EC 3.5.1.1). Catalysed by L-asparaginase: Btus_0897.
L-Aspartate <=> L-Asparagine. ATP + L-Aspartate + L-Glutamine + H2O <=> AMP + Diphosphate + L-Asparagine + L-Glutamate (R00578, EC 6.3.5.4). Catalysed by asparagine synthase (glutamine-hydrolysing): Btus_0290, Btus_0702.
L-Aspartate => N6-(1,2-Dicarboxyethyl)-AMP. GTP + IMP + L-Aspartate <=> GDP + Orthophosphate + N6-(1,2-Dicarboxyethyl)-AMP (R01135, EC 6.3.4.4). Catalysed by adenylosuccinate synthase: Btus_3298.
N6-(1,2-Dicarboxyethyl)-AMP => Fumarate. N6-(1,2-Dicarboxyethyl)-AMP <=> Fumarate + AMP (R01083, EC 4.3.2.2). Catalysed by adenylosuccinate lyase: Btus_0814.
L-Aspartate => N-Carbamoyl-L-aspartate. Carbamoyl phosphate + L-Aspartate <=> Orthophosphate + N-Carbamoyl-L-aspartate (R01397, EC 2.1.3.2). Catalysed by aspartate carbamoyltransferase catalytic subunit: Btus_1336.
L-Aspartate => N-(L-Arginino)succinate. ATP + L-Citrulline + L-Aspartate <=> AMP + Diphosphate + N-(L-Arginino)succinate (R01954, EC 6.3.4.5). Catalysed by argininosuccinate synthase: Btus_2199.
N-(L-Arginino)succinate => Fumarate. N-(L-Arginino)succinate <=> Fumarate + L-Arginine (R01086, EC 4.3.2.1). Catalysed by argininosuccinate lyase: Btus_2198.
